Lipoprotein biosynthesis (signal peptide cleavage) in Helicobacter japonicus

Class: Protein modification. Proteins placed by automatic annotation (unreviewed entries).

Other members. Genes: lspA (LS65_007825, A0A4U8TJY6)
